Pyruvate metabolism in Maribacter sp. HTCC2170
Subsystem of KBase model GCF_000153165.2, a genome-scale metabolic model of Maribacter sp. HTCC2170. It holds 8 reactions and 7 genes.
The model file names no subsystems; reactions are grouped by the subsystem or pathway that their identifiers have in BiGG, VMH, KEGG or MetaCyc, so a group may be only a fragment of its pathway.

reaction | equation | compartment | EC | gene rule | PMID
rxn00146_c0: (R)-Lactate:ferricytochrome-c 2-oxidoreductase | 2 Cytochrome c3+ + D-Lactate ⇌ Pyruvate + 2 H+ + 2 Cytochrome c2+ | cytosol | 1.1.2.4 | FB2170_RS15305 | -
rxn00500_c0: (R)-Lactate:NAD+ oxidoreductase | NAD + D-Lactate ⇌ NADH + Pyruvate + H+ | cytosol | 1.1.1.28 | FB2170_RS15305 | -
rxn00145_c0: (S)-Lactate:ferricytochrome-c 2-oxidoreductase | 2 Cytochrome c3+ + L-Lactate ⇌ Pyruvate + 2 H+ + 2 Cytochrome c2+ | cytosol | 1.1.2.3 | FB2170_RS01290 | -
rxn00151_c0: ATP:pyruvate,phosphate phosphotransferase | ATP + Phosphate + Pyruvate ⇌ PPi + AMP + Phosphoenolpyruvate + 2 H+ | cytosol | 2.7.9.1 | FB2170_RS11195 | -
rxn00251_c0: phosphate:oxaloacetate carboxy-lyase (adding phosphate;phosphoenolpyruvate-forming) | Phosphate + Oxaloacetate + H+ ⇌ H2O + CO2 + Phosphoenolpyruvate | cytosol | 4.1.1.31 | FB2170_RS00225 | -
rxn00162_c0: oxaloacetate carboxy-lyase (pyruvate-forming) | Oxaloacetate + H+ → CO2 + Pyruvate | cytosol | 1.1.1.38, 1.1.1.40, 4.1.1.112 | FB2170_RS10745 | -
rxn01053_c0: (S)-lactaldehyde:NAD+ oxidoreductase | H2O + NAD + L-Lactaldehyde ⇌ NADH + 2 H+ + L-Lactate | cytosol | 1.2.1.-, 1.2.1.21, 1.2.1.22 | FB2170_RS07970 | -
rxn00161_c0: (S)-Malate:NADP+ oxidoreductase(oxaloacetate-decarboxylating) | NADP + L-Malate → NADPH + CO2 + Pyruvate | cytosol | 1.1.1.40 | FB2170_RS04310 | -